Vesicle trafficking > post-Golgi trafficking > vesicle tethering > TRAPP-II complex-specific components > plant-specific component TRIPP
Actinidia chinensis, MapMan bin assignment (PLAZA 5.0)

Identifier: 22.3.4.6.5
Parent bin: Vesicle trafficking > post-Golgi trafficking > vesicle tethering > TRAPP-II complex-specific components

Genes assigned to this bin (1):
- Actinidia05393
